# Xylene degradation - Pseudomonas tohonis
KEGG pathway ptw00622
Organism: Pseudomonas tohonis (Prokaryotes > Bacteria > other Gammaproteobacteria > Pseudomonas)
The steps and any description are KEGG's general ones. This genome's genes are matched to them by orthology.
Class: Metabolism > Xenobiotics biodegradation and metabolism

[Benzoate degradation, benzoate => catechol / methylbenzoate => methylcatechol (module M00551, complete in this genome)]
(1) Benzoate => (1R,6S)-1,6-Dihydroxycyclohexa-2,4-diene-1-carboxylate. Benzoate + NADH + H+ + Oxygen <=> (1R,6S)-1,6-Dihydroxycyclohexa-2,4-diene-1-carboxylate + NAD+ (R05621, EC 1.14.12.10). Catalysed by benzoate/toluate 1,2-dioxygenase subunit alpha: xylX (TUM18999_29720); benzoate/toluate 1,2-dioxygenase subunit beta: xylY (TUM18999_29730); benzoate/toluate 1,2-dioxygenase reductase component: xylZ (TUM18999_29740).
(2) (1R,6S)-1,6-Dihydroxycyclohexa-2,4-diene-1-carboxylate => Catechol. (1R,6S)-1,6-Dihydroxycyclohexa-2,4-diene-1-carboxylate + NAD+ <=> Catechol + NADH + CO2 + H+ (R00813, EC 1.3.1.25). Catalysed by dihydroxycyclohexadiene carboxylate dehydrogenase: xylL (TUM18999_29750).
(3) New starting compound: Toluate => cis-1,2-Dihydroxy-4-methylcyclohexa-3,5-diene-1-carboxylate. Toluate + Oxygen + NADH + H+ <=> cis-1,2-Dihydroxy-4-methylcyclohexa-3,5-diene-1-carboxylate + NAD+ (R05290, EC 1.14.12.-). Catalysed by benzoate/toluate 1,2-dioxygenase subunit alpha: xylX; benzoate/toluate 1,2-dioxygenase subunit beta: xylY; benzoate/toluate 1,2-dioxygenase reductase component: xylZ.
(4) cis-1,2-Dihydroxy-4-methylcyclohexa-3,5-diene-1-carboxylate => 4-Methylcatechol. cis-1,2-Dihydroxy-4-methylcyclohexa-3,5-diene-1-carboxylate + NAD+ <=> 4-Methylcatechol + CO2 + NADH + H+ (R05292, EC 1.3.1.67). Catalysed by dihydroxycyclohexadiene carboxylate dehydrogenase: xylL.
(5) New starting compound: o-Toluate => 1,2-Dihydroxy-6-methylcyclohexa-3,5-dienecarboxylate. o-Toluate + Oxygen + NADH + H+ <=> 1,2-Dihydroxy-6-methylcyclohexa-3,5-dienecarboxylate + NAD+ (R05428, EC 1.14.12.-). Catalysed by benzoate/toluate 1,2-dioxygenase subunit alpha: xylX; benzoate/toluate 1,2-dioxygenase subunit beta: xylY; benzoate/toluate 1,2-dioxygenase reductase component: xylZ.
(6) 1,2-Dihydroxy-6-methylcyclohexa-3,5-dienecarboxylate => 2,3-Dihydroxytoluene. 1,2-Dihydroxy-6-methylcyclohexa-3,5-dienecarboxylate + NAD+ <=> 2,3-Dihydroxytoluene + NADH + CO2 + H+ (R05314, EC 1.3.1.68). Catalysed by dihydroxycyclohexadiene carboxylate dehydrogenase: xylL.
(7) New starting compound: m-Methylbenzoate => 1,6-Dihydroxy-5-methylcyclohexa-2,4-dienecarboxylate. m-Methylbenzoate + NADH + Oxygen + H+ <=> 1,6-Dihydroxy-5-methylcyclohexa-2,4-dienecarboxylate + NAD+ (R05665, EC 1.14.12.-). Catalysed by benzoate/toluate 1,2-dioxygenase subunit alpha: xylX; benzoate/toluate 1,2-dioxygenase subunit beta: xylY; benzoate/toluate 1,2-dioxygenase reductase component: xylZ.
(8) 1,6-Dihydroxy-5-methylcyclohexa-2,4-dienecarboxylate => 2,3-Dihydroxytoluene. 1,6-Dihydroxy-5-methylcyclohexa-2,4-dienecarboxylate + NAD+ <=> 2,3-Dihydroxytoluene + CO2 + NADH + H+ (R05309, EC 1.3.1.-). Catalysed by dihydroxycyclohexadiene carboxylate dehydrogenase: xylL.

[Further reactions]
* 2-Hydroxy-5-methyl-cis,cis-muconate <=> 2-Oxo-5-methyl-cis-muconate (R05389, EC 5.3.2.6). Catalysed by 4-oxalocrotonate tautomerase: TUM18999_31760.
* Toluate => cis-1,2-Dihydroxy-4-methylcyclohexa-3,5-diene-1-carboxylate. Toluate + Oxygen + NADPH + H+ <=> cis-1,2-Dihydroxy-4-methylcyclohexa-3,5-diene-1-carboxylate + NADP+ (R05291, EC 1.14.12.-). Catalysed by benzoate/toluate 1,2-dioxygenase subunit alpha: xylX; benzoate/toluate 1,2-dioxygenase subunit beta: xylY; benzoate/toluate 1,2-dioxygenase reductase component: xylZ.
* cis-1,2-Dihydroxy-4-methylcyclohexa-3,5-diene-1-carboxylate => 4-Methylcatechol. cis-1,2-Dihydroxy-4-methylcyclohexa-3,5-diene-1-carboxylate + NADP+ <=> 4-Methylcatechol + CO2 + NADPH + H+ (R05293, EC 1.3.1.67). Catalysed by dihydroxycyclohexadiene carboxylate dehydrogenase: xylL.

[Modules complete in this genome]
* Benzoate degradation, benzoate => catechol / methylbenzoate => methylcatechol (M00551)
